MapMan bin: RNA processing > RNA homeostasis > Exosome complex > EXO9 core complex > component RRP4
Species: Manihot esculenta
Database: MapMan bin assignment (MapMan store resource 540)
Identifier: 16.4.2.1.7
Parent bin: RNA processing > RNA homeostasis > Exosome complex > EXO9 core complex

Genes assigned to this bin (1):
- LOC110604775 (exosome complex component RRP4 homolog)
